Glycolysis in Motilibacter rhizosphaerae

Class: Carbohydrate degradation. Proteins placed by automatic annotation (unreviewed entries).

Sub-pathway: D-glyceraldehyde 3-phosphate and glycerone phosphate from D-glucose
Step 2 of 4: glucose-6-phosphate isomerase (EC 5.3.1.9). Genes: pgi (EV189_3811, A0A4Q7NAM0)
  alpha-D-glucose 6-phosphate = beta-D-fructose 6-phosphate [RHEA:11816]
Step 3 of 4: diphosphate--fructose-6-phosphate 1-phosphotransferase (EC 2.7.1.90). Genes: pfp (EV189_1260, A0A4Q7NR04)
  beta-D-fructose 6-phosphate + diphosphate = beta-D-fructose 1,6-bisphosphate + phosphate + H(+) [RHEA:13613]
Step 3 of 4: 6-phosphofructokinase (EC 2.7.1.11). Genes: pfkA (EV189_2748, A0A4Q7NQ43)
  beta-D-fructose 6-phosphate + ATP = beta-D-fructose 1,6-bisphosphate + ADP + H(+) [RHEA:16109]
Step 4 of 4: fructose-bisphosphate aldolase (EC 4.1.2.13). Genes: EV189_0159 (A0A4V2F4Y4)
  beta-D-fructose 1,6-bisphosphate = D-glyceraldehyde 3-phosphate + dihydroxyacetone phosphate [RHEA:14729]

Sub-pathway: D-glyceraldehyde 3-phosphate from glycerone phosphate
Step 1 of 1: triose-phosphate isomerase (EC 5.3.1.1). Genes: tpiA (EV189_3212, A0A4Q7NFW8)
  D-glyceraldehyde 3-phosphate = dihydroxyacetone phosphate [RHEA:18585]

Sub-pathway: pyruvate from D-glyceraldehyde 3-phosphate
Step 2 of 5: phosphoglycerate kinase (EC 2.7.2.3). Genes: pgk (EV189_3213, A0A4Q7NGG0)
  (2R)-3-phosphoglycerate + ATP = (2R)-3-phospho-glyceroyl phosphate + ADP [RHEA:14801]
Step 3 of 5: phosphoglycerate mutase (2,3-diphosphoglycerate-dependent) (EC 5.4.2.11); phosphoglycerate mutase (2,3-diphosphoglycerate-independent) (EC 5.4.2.12). Genes: gpmA (EV189_3045, A0A4Q7NQK6)
  (2R)-2-phosphoglycerate = (2R)-3-phosphoglycerate [RHEA:15901]
Step 4 of 5: phosphopyruvate hydratase (EC 4.2.1.11). Genes: eno (EV189_2783, A0A4V2F4E8)
  (2R)-2-phosphoglycerate = phosphoenolpyruvate + H2O [RHEA:10164]
Step 5 of 5: pyruvate kinase (EC 2.7.1.40). Genes: EV189_3265 (A0A4Q7NGL6)
  pyruvate + ATP = phosphoenolpyruvate + ADP + H(+) [RHEA:18157]
